One subsystem of EMBL GEMs Paraburkholderia sacchari LMG 19450, a genome-scale metabolic model of Paraburkholderia sacchari LMG 19450: 4 reactions and 5 genes.
The model file names no subsystems; reactions are grouped by the subsystem or pathway that their identifiers have in BiGG, VMH, KEGG or MetaCyc, so a group may be only a fragment of its pathway.

1. Glyoxalate carboligase, EC 4.1.1.47
   2 Glyoxylate + H+ -> 2-Hydroxy-3-oxopropanoate + CO2  (cytosol)
   Genes: WP_035526145.1

2. Glycerate kinase, EC 2.7.1.31
   ATP + (R)-Glycerate -> 3-Phospho-D-glycerate + ADP + H+  (cytosol)
   Genes: WP_035533254.1

3. Glycolate dehydrogenase (NAD), EC 1.1.1.79
   Glyoxylate + H+ + NADH -> Glycolate + NAD+  (cytosol)
   Genes: WP_035523616.1 or WP_035524704.1 or WP_035532620.1

4. Glycolate dehydrogenase (NADP), EC 1.1.1.79
   Glyoxylate + H+ + NADPH -> Glycolate + NADP+  (cytosol)
   Genes: WP_035523616.1 or WP_035524704.1 or WP_035532620.1

Subsystem: Glyoxylate Metabolism